Insect hormone biosynthesis - Anguilla anguilla (European eel)
KEGG pathway aang00981
Organism: Anguilla anguilla (European eel) (Eukaryotes > Animals > Fishes > other Teleostei)
The steps and any description are KEGG's general ones. This genome's genes are matched to them by orthology.
Class: Metabolism > Metabolism of terpenoids and polyketides

Reactions:
  2-trans,6-trans-Farnesal => Farnesoic acid. 2-trans,6-trans-Farnesal + NAD+ + H2O <=> Farnesoic acid + NADH + H+ (R08146, EC 1.2.1.3). Catalysed by aldehyde dehydrogenase (NAD+): 118206355, 118209883, 118209884, aldh16a1 (118216667), 118235782, 118235783.
  Cholesterol => 7-Dehydrocholesterol. Cholesterol + Oxygen + NADH + H+ <=> 7-Dehydrocholesterol + NAD+ + 2 H2O (R11007, EC 1.14.19.21). Catalysed by cholesterol 7-desaturase: zgc:92275 (118206903).
  Cholesterol => 7-Dehydrocholesterol. Cholesterol + Oxygen + NADPH + H+ <=> 7-Dehydrocholesterol + NADP+ + 2 H2O (R11008, EC 1.14.19.21). Catalysed by cholesterol 7-desaturase: zgc:92275.
